L-valine biosynthesis in Halobaculum saliterrae

Class: Amino-acid biosynthesis. Proteins placed by automatic annotation (unreviewed entries).

Sub-pathway: L-valine from pyruvate
Step 1 of 4: acetolactate synthase (EC 2.2.1.6). Genes: ilvB (GRX01_09845, A0A6B0SSV2)
  2 pyruvate + H(+) = (2S)-2-acetolactate + CO2 [RHEA:25249]
Step 2 of 4: ketol-acid reductoisomerase (NADP(+)) (EC 1.1.1.86); ketol-acid reductoisomerase [NAD(P)(+)] (EC 1.1.1.383); ketol-acid reductoisomerase (NAD(+)) (EC 1.1.1.382). Genes: ilvC (GRX01_09835, A0A6B0SSJ5)
  (2R)-2,3-dihydroxy-3-methylbutanoate + NADP(+) = (2S)-2-acetolactate + NADPH + H(+) [RHEA:22068]
  (2R,3R)-2,3-dihydroxy-3-methylpentanoate + NADP(+) = (S)-2-ethyl-2-hydroxy-3-oxobutanoate + NADPH + H(+) [RHEA:13493]
  (2R)-2,3-dihydroxy-3-methylbutanoate + NAD(+) = (2S)-2-acetolactate + NADH + H(+) [RHEA:30627]
Step 3 of 4: dihydroxy-acid dehydratase (EC 4.2.1.9). Genes: ilvD (GRX01_00425, A0A6B0SN84)
  (2R,3R)-2,3-dihydroxy-3-methylpentanoate = (S)-3-methyl-2-oxopentanoate + H2O [RHEA:27694]
  (2R)-2,3-dihydroxy-3-methylbutanoate = 3-methyl-2-oxobutanoate + H2O [RHEA:24809]
Step 4 of 4: branched-chain-amino-acid transaminase (EC 2.6.1.42). Genes: ilvE (GRX01_07340, A0A6B0SYU2)
  L-leucine + 2-oxoglutarate = 4-methyl-2-oxopentanoate + L-glutamate [RHEA:18321]
  L-isoleucine + 2-oxoglutarate = (S)-3-methyl-2-oxopentanoate + L-glutamate [RHEA:24801]
  L-valine + 2-oxoglutarate = 3-methyl-2-oxobutanoate + L-glutamate [RHEA:24813]

Not placed at a step:
Other members. Genes: ilvN (GRX01_09840, A0A6B0SVJ9)
